A KEGG organism pathway
Organism: Xenorhabdus budapestensis (Prokaryotes > Bacteria > Enterobacteria > Xenorhabdus)
Projected from a reference pathway through KEGG orthologs, so not all of it need apply to this organism.

## Reaction sequence 1 (genes listed for only part of it)
Step 1: L-Aspartate => 4-Phospho-L-aspartate. ATP + L-Aspartate <=> ADP + 4-Phospho-L-aspartate (R00480, EC 2.7.2.4). Catalysed by aspartate kinase: lysC (HGO23_05635); bifunctional aspartokinase / homoserine dehydrogenase 1: thrA (HGO23_03485); bifunctional aspartokinase / homoserine dehydrogenase 2: HGO23_18775.
Step 2: 4-Phospho-L-aspartate => L-Aspartate 4-semialdehyde. L-Aspartate 4-semialdehyde + Orthophosphate + NADP+ <=> 4-Phospho-L-aspartate + NADPH + H+ (R02291, EC 1.2.1.11). Catalysed by aspartate-semialdehyde dehydrogenase: asd (HGO23_00040).
Step 3: L-Aspartate 4-semialdehyde => (2S,4S)-4-Hydroxy-2,3,4,5-tetrahydrodipicolinate. L-Aspartate 4-semialdehyde + Pyruvate <=> (2S,4S)-4-Hydroxy-2,3,4,5-tetrahydrodipicolinate + H2O (R10147, EC 4.3.3.7). Catalysed by 4-hydroxy-tetrahydrodipicolinate synthase: dapA (HGO23_08650).
Step 4: (2S,4S)-4-Hydroxy-2,3,4,5-tetrahydrodipicolinate => 2,3,4,5-Tetrahydrodipicolinate. 2,3,4,5-Tetrahydrodipicolinate + NAD+ + H2O <=> (2S,4S)-4-Hydroxy-2,3,4,5-tetrahydrodipicolinate + NADH + H+ (R04198, EC 1.17.1.8). Catalysed by 4-hydroxy-tetrahydrodipicolinate reductase: dapB (HGO23_03290). Alternatively: 2,3,4,5-Tetrahydrodipicolinate + NADP+ + H2O <=> (2S,4S)-4-Hydroxy-2,3,4,5-tetrahydrodipicolinate + NADPH + H+ (R04199, EC 1.17.1.8). Catalysed by 4-hydroxy-tetrahydrodipicolinate reductase: dapB.
Step 5: 2,3,4,5-Tetrahydrodipicolinate => N-Succinyl-2-L-amino-6-oxoheptanedioate. Succinyl-CoA + 2,3,4,5-Tetrahydrodipicolinate + H2O <=> CoA + N-Succinyl-2-L-amino-6-oxoheptanedioate (R04365, EC 2.3.1.117). Catalysed by 2,3,4,5-tetrahydropyridine-2,6-dicarboxylate N-succinyltransferase: dapD (HGO23_16700).
Step 6: N-Succinyl-2-L-amino-6-oxoheptanedioate <=> N-Succinyl-LL-2,6-diaminoheptanedioate. Reaction R04475. No gene is listed for this step.
Step 7: N-Succinyl-LL-2,6-diaminoheptanedioate => LL-2,6-Diaminoheptanedioate. N-Succinyl-LL-2,6-diaminoheptanedioate + H2O <=> Succinate + LL-2,6-Diaminoheptanedioate (R02734, EC 3.5.1.18). Catalysed by succinyl-diaminopimelate desuccinylase: dapE (HGO23_08690).
Step 8: LL-2,6-Diaminoheptanedioate <=> meso-2,6-Diaminoheptanedioate (R02735, EC 5.1.1.7). Catalysed by diaminopimelate epimerase: dapF (HGO23_18155).
Step 9: meso-2,6-Diaminoheptanedioate => L-Lysine. meso-2,6-Diaminoheptanedioate <=> L-Lysine + CO2 (R00451, EC 4.1.1.20). Catalysed by diaminopimelate decarboxylase: lysA (HGO23_14240).

## Further reactions
  meso-2,6-Diaminoheptanedioate => UDP-N-acetylmuramoyl-L-alanyl-gamma-D-glutamyl-meso-2,6-diaminopimelate. ATP + UDP-N-acetylmuramoyl-L-alanyl-D-glutamate + meso-2,6-Diaminoheptanedioate <=> ADP + Orthophosphate + UDP-N-acetylmuramoyl-L-alanyl-gamma-D-glutamyl-meso-2,6-diaminopimelate (R02788, EC 6.3.2.13). Catalysed by UDP-N-acetylmuramoyl-L-alanyl-D-glutamate--2,6-diaminopimelate ligase: murE (HGO23_15550).
  UDP-N-acetylmuramoyl-L-alanyl-gamma-D-glutamyl-meso-2,6-diaminopimelate => UDP-N-acetylmuramoyl-L-alanyl-D-glutamyl-6-carboxy-L-lysyl-D-alanyl-D-alanine. ATP + UDP-N-acetylmuramoyl-L-alanyl-gamma-D-glutamyl-meso-2,6-diaminopimelate + D-Alanyl-D-alanine <=> ADP + Orthophosphate + UDP-N-acetylmuramoyl-L-alanyl-D-glutamyl-6-carboxy-L-lysyl-D-alanyl-D-alanine (R04617, EC 6.3.2.10). Catalysed by UDP-N-acetylmuramoyl-tripeptide--D-alanyl-D-alanine ligase: murF (HGO23_15555).
  L-Homoserine <=> L-Aspartate 4-semialdehyde. L-Homoserine + NAD+ <=> L-Aspartate 4-semialdehyde + NADH + H+ (R01773, EC 1.1.1.3). Catalysed by bifunctional aspartokinase / homoserine dehydrogenase 1: thrA; bifunctional aspartokinase / homoserine dehydrogenase 2: HGO23_18775.
  L-Homoserine <=> L-Aspartate 4-semialdehyde. L-Homoserine + NADP+ <=> L-Aspartate 4-semialdehyde + NADPH + H+ (R01775, EC 1.1.1.3). Catalysed by bifunctional aspartokinase / homoserine dehydrogenase 1: thrA; bifunctional aspartokinase / homoserine dehydrogenase 2: HGO23_18775.

This pathway is Lysine biosynthesis - Xenorhabdus budapestensis.
KEGG pathway xbu00300
Class: Metabolism > Amino acid metabolism
